Pathway: Folate transport and metabolism - Lacticaseibacillus chiayiensis
KEGG pathway lchi04981
Organism: Lacticaseibacillus chiayiensis (Prokaryotes > Bacteria > Bacilli > Lacticaseibacillus)
Projected from a reference pathway through KEGG orthologs, so not all of it need apply to this organism.
Class: Organismal Systems > Digestive system

## Genes
  KG086_02935: 5-formyltetrahydrofolate cyclo-ligase [K01934; EC 6.3.3.2]
  KG086_06055: dihydrofolate reductase [K00287; EC 1.5.1.3]
  KG086_04925: serine hydroxymethyltransferase [K00600; EC 2.1.2.1]
  KG086_06050: thymidylate synthase [K00560; EC 2.1.1.45]
